D-galactose 6-phosphate degradation in Enterococcus gallinarum

Class: Carbohydrate metabolism. Proteins placed by automatic annotation (unreviewed entries).

Sub-pathway: D-tagatose 6-phosphate from D-galactose 6-phosphate
Step 1 of 1: galactose-6-phosphate isomerase (EC 5.3.1.26). Genes: lacB (NCTC12360_00591, A0A376GUD8), lacA (NCTC12360_00590, A0A376GXP0)
  aldehydo-D-galactose 6-phosphate = keto-D-tagatose 6-phosphate [RHEA:13033]
